Biotin biosynthesis in endosymbiont of Escarpia spicata

Class: Cofactor biosynthesis. Proteins placed by automatic annotation (unreviewed entries).

Sub-pathway: 7,8-diaminononanoate from 8-amino-7-oxononanoate (SAM route)
Step 1 of 1: adenosylmethionine--8-amino-7-oxononanoate transaminase (EC 2.6.1.62). Genes: bioA (DIZ78_04390, A0A370DRS4)
  (8S)-8-amino-7-oxononanoate + S-adenosyl-L-methionine = S-adenosyl-4-methylsulfanyl-2-oxobutanoate + (7R,8S)-7,8-diammoniononanoate [RHEA:16861]

Sub-pathway: biotin from 7,8-diaminononanoate
Step 1 of 2: dethiobiotin synthase (EC 6.3.3.3). Genes: bioD (DIZ78_17545, A0A370DCW0)
  (7R,8S)-7,8-diammoniononanoate + CO2 + ATP = (4R,5S)-dethiobiotin + ADP + phosphate + 3 H(+) [RHEA:15805]
Step 2 of 2: biotin synthase (EC 2.8.1.6). Genes: bioB (DIZ78_17565, A0A370DBE4)
  (4R,5S)-dethiobiotin + (sulfur carrier)-SH + 2 reduced [2Fe-2S]-[ferredoxin] + 2 S-adenosyl-L-methionine = (sulfur carrier)-H + biotin + 2 5'-deoxyadenosine + 2 L-methionine + 2 oxidized [2Fe-2S]-[ferredoxin] [RHEA:22060]

Not placed at a step:
Member: malonyl-[acyl-carrier protein] O-methyltransferase (EC 2.1.1.197). Genes: bioC (DIZ78_17550, A0A370DBE9)
  malonyl-[ACP] + S-adenosyl-L-methionine = malonyl-[ACP] methyl ester + S-adenosyl-L-homocysteine [RHEA:17105]
Member: 8-amino-7-oxononanoate synthase (EC 2.3.1.47). Genes: bioF (DIZ78_17560, A0A370DD49)
  6-carboxyhexanoyl-[ACP] + L-alanine + H(+) = (8S)-8-amino-7-oxononanoate + holo-[ACP] + CO2 [RHEA:42288]
Member: pimeloyl-[acyl-carrier protein] methyl ester esterase (EC 3.1.1.85). Genes: bioH (DIZ78_17555, A0A370DDJ1)
  6-carboxyhexanoyl-[ACP] methyl ester + H2O = 6-carboxyhexanoyl-[ACP] + methanol + H(+) [RHEA:42700]
